AMP biosynthesis via salvage pathway in Halobacteroides halobius DSM 5150

Class: Purine metabolism. Proteins placed by automatic annotation (unreviewed entries).

Sub-pathway: AMP from ADP
Step 1 of 1: adenylate kinase (EC 2.7.4.3). Genes: adk (Halha_0209, L0K5C9)
  AMP + ATP = 2 ADP [RHEA:12973]

Sub-pathway: AMP from adenine
Step 1 of 1: adenine phosphoribosyltransferase (EC 2.4.2.7). Genes: apt (Halha_1847, L0KB44)
  AMP + diphosphate = 5-phospho-alpha-D-ribose 1-diphosphate + adenine [RHEA:16609]
